Organism: Metabacillus lacus. Proteins placed by automatic annotation (unreviewed entries).

Sub-pathway: phenylpyruvate from prephenate
Step 1 of 1: prephenate dehydratase (EC 4.2.1.51). Genes: pheA (GJU40_04380, A0A7X2IXH1)
  prephenate + H(+) = 3-phenylpyruvate + CO2 + H2O [RHEA:21648]

Pathway: L-phenylalanine biosynthesis (amino-acid biosynthesis) in Metabacillus lacus.
